# Protein translocation > peroxisome > importomer translocation system > receptor export system

Organism: Petunia axillaris
Source: MapMan bin assignment (PLAZA 5.0)

Protein translocation > peroxisome > importomer translocation system > receptor export system > Pex1-Pex6 subcomplex (2):
Peaxi162Scf00066g00526 Peaxi162Scf00572g00111

Protein translocation > peroxisome > importomer translocation system > receptor export system > PEX1-PEX6 membrane anchor component PEX26 (1):
Peaxi162Scf01527g00006

Identifier: 23.4.1.5
Parent bin: Protein translocation > peroxisome > importomer translocation system
Child terms with annotated genes: Protein translocation > peroxisome > importomer translocation system > receptor export system > Pex1-Pex6 subcomplex (2); Protein translocation > peroxisome > importomer translocation system > receptor export system > PEX1-PEX6 membrane anchor component PEX26 (1)
